Phytohormone action > gibberellin > perception and signal transduction > signal transducer (DELLA)
Zea mays, MapMan bin assignment (MapMan store resource 537)

Identifier: 11.6.2.2
Parent bin: Phytohormone action > gibberellin > perception and signal transduction

Genes assigned to this bin (4):
- LOC100127531 (DELLA protein DWARF8-like)
- LOC100191728 (DELLA protein DWARF8)
- LOC103650192 (DELLA protein SLN1-like)
- LOC103655152 (GRAS family protein RAM1)
